# RNA biosynthesis > DNA-dependent RNA polymerase complexes > RNA polymerase V complex > subunit NRPE1

Organism: Cucumis sativus
Source: MapMan bin assignment (MapMan store resource 536)

Genes assigned to this bin (1):
- csav3_5g024490

Identifier: 15.1.5.1
Parent bin: RNA biosynthesis > DNA-dependent RNA polymerase complexes > RNA polymerase V complex
